Membrane Lipid Metabolism in Lutibacter agarilyticus DSM 29150
Subsystem of EMBL GEMs Lutibacter agarilyticus DSM 29150, a genome-scale metabolic model of Lutibacter agarilyticus DSM 29150. It holds 42 reactions and 23 genes.
The model file names no subsystems; reactions are grouped by the subsystem or pathway that their identifiers have in BiGG, VMH, KEGG or MetaCyc, so a group may be only a fragment of its pathway.

- 3-Oxododecanoyl-CoA + CoA -> Acetyl-CoA + Decanoyl-CoA (n-C10:0CoA) in the cytosol. Acetyl-CoA C-acyltransferase (decanoyl-CoA) (r) (EC 2.3.1.9), encoded by WP_089381360.1.
- 2 Acetyl-CoA <-> Acetoacetyl-CoA + CoA in the cytosol. Acetyl-CoA C-acetyltransferase (EC 2.3.1.9), encoded by WP_089379731.1 or WP_089381360.1.
- Acetoacetyl-CoA + H+ + NADH <-> (S)-3-Hydroxybutanoyl-CoA + NAD+ in the cytosol. 3-hydroxyacyl-CoA dehydrogenase (acetoacetyl-CoA) (EC 1.1.1.35), encoded by WP_089380172.1.
- (S)-3-Hydroxybutanoyl-CoA <-> Crotonoyl-CoA + H2O in the cytosol. 3-hydroxyacyl-CoA dehydratase (3-hydroxybutanoyl-CoA) (EC 4.2.1.55), encoded by WP_089379793.1 or WP_089380293.1.
- Butanoyl-CoA + FAD <-> Crotonoyl-CoA + FADH2 in the cytosol. Acyl-CoA dehydrogenase (butanoyl-CoA) (EC 1.3.99.3), encoded by WP_089381478.1 or WP_089382170.1.
- Acetyl-CoA + Butanoyl-CoA <-> 3-Oxohexanoyl-CoA + CoA in the cytosol. Acetyl-CoA C-acyltransferase (butanoyl-CoA) (r) (EC 2.3.1.9), encoded by WP_089381360.1.
- 3-Oxohexanoyl-CoA + H+ + NADH <-> (S)-3-Hydroxyhexanoyl-CoA + NAD+ in the cytosol. 3-hydroxyacyl-CoA dehydrogenase (3-oxohexanoyl-CoA) (EC 1.1.1.35), encoded by WP_089380172.1 or WP_089381359.1.
- (S)-3-Hydroxyhexanoyl-CoA <-> H2O + Trans-Hex-2-enoyl-CoA in the cytosol. 3-hydroxyacyl-CoA dehydratase (3-hydroxyhexanoyl-CoA) (EC 4.2.1.74), encoded by WP_089379793.1 or WP_089380293.1.
- FAD + Hexanoyl-CoA (n-C6:0CoA) <-> FADH2 + Trans-Hex-2-enoyl-CoA in the cytosol. Acyl-CoA dehydrogenase (hexanoyl-CoA) (EC 1.3.99.3), encoded by WP_089381478.1 or WP_089382170.1.
- Acetyl-CoA + Hexanoyl-CoA (n-C6:0CoA) <-> 3-Oxooctanoyl-CoA + CoA in the cytosol. Acetyl-CoA C-acyltransferase (hexanoyl-CoA) (r) (EC 2.3.1.9), encoded by WP_089381360.1.
- 3-Oxooctanoyl-CoA + H+ + NADH <-> (S)-3-Hydroxyoctanoyl-CoA + NAD+ in the cytosol. 3-hydroxyacyl-CoA dehydrogenase (3-oxooctanoyl-CoA) (EC 1.1.1.35), encoded by WP_089380172.1 or WP_089381359.1.
- (S)-3-Hydroxyoctanoyl-CoA <-> H2O + Trans-Oct-2-enoyl-CoA in the cytosol. 3-hydroxyacyl-CoA dehydratase (3-hydroxyoctanoyl-CoA) (EC 4.2.1.74), encoded by WP_089379793.1 or WP_089380293.1.
- FAD + Octanoyl-CoA (n-C8:0CoA) <-> FADH2 + Trans-Oct-2-enoyl-CoA in the cytosol. Acyl-CoA dehydrogenase (octanoyl-CoA) (EC 1.3.99.3), encoded by WP_089381478.1.
- Acetyl-CoA + Octanoyl-CoA (n-C8:0CoA) <-> 3-Oxodecanoyl-CoA + CoA in the cytosol. Acetyl-CoA C-acyltransferase (octanoyl-CoA) (r) (EC 2.3.1.9), encoded by WP_089381360.1.
- 3-Oxodecanoyl-CoA + H+ + NADH <-> (S)-3-Hydroxydecanoyl-CoA + NAD+ in the cytosol. 3-hydroxyacyl-CoA dehydrogenase (3-oxodecanoyl-CoA) (EC 1.1.1.35), encoded by WP_089380172.1 or WP_089381359.1.
- (S)-3-Hydroxydecanoyl-CoA <-> Trans-Dec-2-enoyl-CoA + H2O in the cytosol. 3-hydroxyacyl-CoA dehydratase (3-hydroxydecanoyl-CoA) (EC 4.2.1.74), encoded by WP_089379793.1 or WP_089380293.1.
- Decanoyl-CoA (n-C10:0CoA) + FAD <-> Trans-Dec-2-enoyl-CoA + FADH2 in the cytosol. Acyl-CoA dehydrogenase (decanoyl-CoA) (EC 1.3.99.3), encoded by WP_089381478.1.
- Acetyl-CoA + Dodecanoyl-CoA (n-C12:0CoA) <-> 3-Oxotetradecanoyl-CoA + CoA in the cytosol. Acetyl-CoA C-acyltransferase (dodecanoyl-CoA) (r) (EC 2.3.1.9), encoded by WP_089381360.1.
- 3-Oxotetradecanoyl-CoA + H+ + NADH <-> (S)-3-Hydroxytetradecanoyl-CoA + NAD+ in the cytosol. 3-hydroxyacyl-CoA dehydrogenase (3-oxotetradecanoyl-CoA) (EC 1.1.1.35), encoded by WP_089380172.1 or WP_089381359.1.
- (S)-3-Hydroxytetradecanoyl-CoA <-> H2O + Trans-Tetradec-2-enoyl-CoA in the cytosol. 3-hydroxyacyl-CoA dehydratase (3-hydroxytetradecanoyl-CoA) (EC 4.2.1.74), encoded by WP_089379793.1 or WP_089380293.1.
- FAD + Tetradecanoyl-CoA (n-C14:0CoA) <-> FADH2 + Trans-Tetradec-2-enoyl-CoA in the cytosol. Acyl-CoA dehydrogenase (tetradecanoyl-CoA) (EC 1.3.99.3), encoded by WP_089381478.1.
- Tetradecenoyl-CoA (n-C14:1CoA) <-> Trans-Tetradec-2-enoyl-CoA in the cytosol. 3-cis-2-trans-enoyl-CoA isomerase (EC 5.3.3.8), encoded by WP_089379793.1 or WP_089380293.1.
- Acetyl-CoA + Tetradecanoyl-CoA (n-C14:0CoA) <-> 3-Oxohexadecanoyl-CoA + CoA in the cytosol. Acetyl-CoA C-acyltransferase (tetradecanoyl-CoA) (r) (EC 2.3.1.9), encoded by WP_089381360.1.
- 3-Oxohexadecanoyl-CoA + H+ + NADH <-> (S)-3-Hydroxyhexadecanoyl-CoA + NAD+ in the cytosol. 3-hydroxyacyl-CoA dehydrogenase (3-oxohexadecanoyl-CoA) (EC 1.1.1.35), encoded by WP_089380172.1 or WP_089381359.1.
- (S)-3-Hydroxyhexadecanoyl-CoA <-> H2O + Trans-Hexadec-2-enoyl-CoA in the cytosol. 3-hydroxyacyl-CoA dehydratase (3-hydroxyhexadecanoyl-CoA) (EC 4.2.1.74), encoded by WP_089379793.1 or WP_089380293.1.
- FAD + Palmitoyl-CoA (n-C16:0CoA) <-> FADH2 + Trans-Hexadec-2-enoyl-CoA in the cytosol. Acyl-CoA dehydrogenase (hexadecanoyl-CoA) (EC 1.3.99.3), encoded by WP_089381478.1.
- Hexadecenoyl-CoA (n-C16:1CoA) <-> Trans-Hexadec-2-enoyl-CoA in the cytosol. 3-cis-2-trans-enoyl-CoA isomerase (EC 5.3.3.8), encoded by WP_089379793.1 or WP_089380293.1.
- 3-Oxooctadecanoyl-CoA + CoA <-> Acetyl-CoA + Palmitoyl-CoA (n-C16:0CoA) in the cytosol. Acetyl-CoA acyltransferase (hexadecanoyl-CoA), (r), no gene assigned.
- Acetyl-CoA + ATP + Bicarbonate -> ADP + H+ + Malonyl-CoA + Phosphate in the cytosol. Acetyl-CoA carboxylase (EC 6.4.1.2), encoded by (WP_089382510.1 and WP_089382775.1) or (WP_089381056.1 and WP_089381591.1 and WP_089381592.1 and WP_089382190.1).
- Acyl carrier protein + Malonyl-CoA <-> CoA + Malonyl-[acyl-carrier protein] in the cytosol. Malonyl-CoA-ACP transacylase (EC 2.3.1.86), encoded by WP_089382031.1 or (WP_089380648.1 and WP_089382031.1).
- Acetyl-ACP + H+ + Malonyl-[acyl-carrier protein] -> Acyl carrier protein + Acetoacetyl-ACP + CO2 in the cytosol. Beta-ketoacyl-ACP synthase (EC 2.3.1.86), encoded by WP_089380647.1 or WP_089381593.1 or (WP_089380647.1 and WP_089381446.1).
- Acyl carrier protein + Acetyl-CoA <-> Acetyl-ACP + CoA in the cytosol. Acetyl-CoA ACP transacylase (EC 2.3.1.86), encoded by WP_089380647.1 or WP_089380804.1 or WP_089381446.1 or WP_089381593.1 or (WP_089380648.1 and WP_089380804.1).
- Acetyl-CoA + H+ + Malonyl-[acyl-carrier protein] -> Acetoacetyl-ACP + CO2 + CoA in the cytosol. Beta-ketoacyl-ACP synthase (2) (EC 2.3.1.180), encoded by WP_089380647.1 or WP_089380804.1 or WP_089381593.1 or (WP_089380647.1 and WP_089381446.1).
- Dodecanoyl-ACP (n-C12:0ACP) + 2 H+ + Malonyl-[acyl-carrier protein] + NADPH -> (R)-3-Hydroxytetradecanoyl-[acyl-carrier protein] + Acyl carrier protein + CO2 + NADP+ in the cytosol. 3-hydroxy-myristoyl-ACP synthesis, encoded by (WP_089379867.1 and WP_089380647.1 and WP_089381446.1) or (WP_089380647.1 and WP_089381446.1 and WP_089382689.1) or (WP_089380647.1 and WP_089381446.1 and WP_089382925.1).
- H+ + Malonyl-[acyl-carrier protein] -> Acetyl-ACP + CO2 in the cytosol. Malonyl-ACP decarboxylase (EC 4.1.1.87), encoded by WP_089380647.1 or WP_089381593.1.
- Dodecanoyl-CoA (n-C12:0CoA) + FAD -> Trans-Dodec-2-enoyl-CoA + FADH2 in the cytosol. Acyl-CoA dehydrogenase (dodecanoyl-CoA) (EC 1.3.99.3), encoded by WP_089381478.1.
- (S)-3-Hydroxydodecanoyl-CoA <-> Trans-Dodec-2-enoyl-CoA + H2O in the cytosol. 3-hydroxyacyl-CoA dehydratase (3-hydroxydodecanoyl-CoA) (EC 4.2.1.74), encoded by WP_089379793.1 or WP_089380293.1.
- FAD + Stearoyl-CoA (n-C18:0CoA) <-> FADH2 + Trans-Octadec-2-enoyl-CoA in the cytosol. Acyl-CoA dehydrogenase (octadecanoyl-CoA), encoded by WP_089381478.1.
- Octadecenoyl-CoA (n-C18:1CoA) <-> Trans-Octadec-2-enoyl-CoA in the cytosol. 3-cis-2-trans-enoyl-CoA isomerase (EC 5.3.3.8), encoded by WP_089379793.1 or WP_089380293.1.
- (S)-3-Hydroxyoctadecanoyl-CoA <-> H2O + Trans-Octadec-2-enoyl-CoA in the cytosol. 3-hydroxyacyl-CoA dehydratase (3-hydroxyoctadecanoyl-CoA) (EC 4.2.1.134), encoded by WP_089379793.1 or WP_089380293.1.
- 3-Oxododecanoyl-CoA + H+ + NADH <-> (S)-3-Hydroxydodecanoyl-CoA + NAD+ in the cytosol. 3-hydroxyacyl-CoA dehydrogenase (3-oxododecanoyl-CoA) (EC 1.1.1.35), encoded by WP_089380172.1 or WP_089381359.1.
- 3-Oxooctadecanoyl-CoA + H+ + NADH <-> (S)-3-Hydroxyoctadecanoyl-CoA + NAD+ in the cytosol. 3-hydroxyacyl-CoA dehydrogenase (3-oxooctadecanoyl-CoA), peroxisomal (EC 1.1.1.35), encoded by WP_089380172.1.

Genes: WP_089379731.1, WP_089381360.1, WP_089382510.1, WP_089382775.1, WP_089381056.1, WP_089381591.1, WP_089381592.1, WP_089382190.1, WP_089381478.1, WP_089382170.1, WP_089380647.1, WP_089380804.1, WP_089381446.1, WP_089381593.1, WP_089380648.1, WP_089379793.1, WP_089380293.1, WP_089380172.1, WP_089381359.1, WP_089379867.1, WP_089382689.1, WP_089382925.1, WP_089382031.1